# Protein export - Ferroplasma acidiphilum
KEGG pathway fai03060
Organism: Ferroplasma acidiphilum (Prokaryotes > Archaea > Thermoplasmatota > Ferroplasma)
Genes are placed on KEGG's reference pathway by orthology. The organism may not use every step.
Class: Genetic Information Processing > Folding, sorting and degradation

[Genes]
- arsA (FAD_1514): arsenite efflux pump ATPase [K01551; EC 7.3.2.7, 7.3.-.-]
- secY (FAD_0182): preprotein translocase SecY [K03076]
- srp54 (FAD_1081): signal recognition particle subunit SRP54 [K03106; EC 3.6.5.4]
- ftsY (FAD_0397): signal recognition particle receptor [K03110]
- FAD_0387: Sec-independent protein translocase protein TatA [K03116]
- FAD_0388: Sec-independent protein translocase protein TatC [K03118]
- FAD_1611: protein transport protein SEC61 subunit gamma and related proteins [K07342]
- FAD_0786: signal sequence processing protein Sec11 precursor [K13280; EC 3.4.21.89]
